guanosine nucleotides degradation II

Organism: Kalanchoe fedtschenkoi
Source: KfedtschenkoiCyc enzyme list, placed on PMN pathways by enzyme name (computationally predicted pathway/genome database)

Identifier: PWY-6606
Pathway class: Guanosine Nucleotide Degradation
Part of: superpathway of guanosine nucleotides degradation (plants)
Evidence in the reference record: computational

Summary (from the reference record of this pathway):
General Background The distinction between nucleoside degradation and salvage is not always straight forward. A general rule is that degradation pathways start with the nucleotide forms and convert them to simpler forms, eventually leading to complete mineralization, while salvage pathways start with either the nucleoside or the free base form, and convert those to the nucleotide forms. Nucleotide recycling is achieved by a combination of both types - a nucleotide is partially degraded via a degradation pathway, but the products are shuttled into a salvage pathway rather then towrds complete mineralization. About This Pathway In most plants, purine nucleotides are completely degraded to CO2 and ammonia via the ureides S-allantoin and allantoate. This degradation proceeds via the intermediates xanthine and urate. The initial step of GMP degradation in this pathway is the conversion of GMP to guanosine, which can be degraded to xanthine via guanine. The enzyme that converts guanosine to guanine, guanosine deaminase, has been reported in fungi [PMID 7551735] and green plants. A different route from guanosine to xanthine is described in guanosine nucleotides degradation I. xanthine is converted to urate by xanthine dehydrogenase [PMID 14726515], and the latter is converted to S-allantoin as described in urate degradation to allantoin. This plant/fungal pathway is very similar to that found in mammals. However, mammals do not have the enzyme guanosine deaminase (EC 3.5.4.15) and instead use purine nucleoside phosphorylase (EC 2.4.2.1) [PMID 14725335] (see pathway guanosine nucleotides degradation III).

Reactions in order:
1. GMP + H2O => guanosine + phosphate (EC 3.1.3.5; RXN-7609)
   no enzyme is linked to this step in the database
2. guanosine + H2O => D-ribofuranose + guanine (EC 3.2.2.1; RXN0-366)
   no enzyme is linked to this step in the database
3. H+ + H2O + guanine => xanthine + ammonium (EC 3.5.4.3; GUANINE-DEAMINASE-RXN)
   enzyme: guanine deaminase, encoded by Kaladp0090s0082, Kaladp0351s0020
4. xanthine + NAD+ + H2O <=> urate + NADH + H+ (EC 1.17.1.4; RXN0-901)
   enzyme: xanthine:NAD+ oxidoreductase, encoded by Kaladp0011s0790

Genes (3): Kaladp0090s0082, Kaladp0351s0020, Kaladp0011s0790
